Iron-sulfur cluster biosynthesis in Ferrimonas sediminicola

Class: Cofactor biosynthesis. Proteins placed by automatic annotation (unreviewed entries).

Member: cysteine desulfurase (EC 2.8.1.7). Genes: iscS (FCL40_03025, A0A4U1BJZ8)
  (sulfur carrier)-H + L-cysteine = (sulfur carrier)-SH + L-alanine [RHEA:43892]
